MapMan bin: Amino acid metabolism > degradation > arginine > arginase
Species: Triticum aestivum
Database: MapMan bin assignment (PLAZA 5.0)
Identifier: 4.2.1.1
Parent bin: Amino acid metabolism > degradation > arginine

Genes assigned to this bin (2):
- LOC123043237 (arginase 1, mitochondrial)
- LOC123187054 (arginase 1, mitochondrial-like)
